# Teichoic acid biosynthesis - Spirosoma taeanense
KEGG pathway stae00552
Organism: Spirosoma taeanense (Prokaryotes > Bacteria > Bacteroidota > Spirosoma)
Derived from the reference map by orthology, which does not show that the pathway is active here.
Only part of this genome's gene assignments is listed here.
Class: Metabolism > Glycan biosynthesis and metabolism

Reactions
di-trans,poly-cis-Undecaprenyl diphosphate => di-trans,poly-cis-Undecaprenyl phosphate. di-trans,poly-cis-Undecaprenyl diphosphate + H2O <=> di-trans,poly-cis-Undecaprenyl phosphate + Orthophosphate (R05627, EC 3.6.1.27). Catalysed by undecaprenyl-diphosphatase: HNV11_14880; undecaprenyl-diphosphatase: HNV11_14945.
UDP-N-acetyl-D-glucosamine + di-trans,poly-cis-Undecaprenyl phosphate => N-Acetyl-alpha-D-glucosaminyl-diphospho-ditrans,octacis-undecaprenol. UDP-N-acetyl-D-glucosamine + di-trans,poly-cis-Undecaprenyl phosphate <=> N-Acetyl-alpha-D-glucosaminyl-diphospho-ditrans,octacis-undecaprenol + UMP (R12859, EC 2.7.8.33). Catalysed by UDP-GlcNAc:undecaprenyl-phosphate/decaprenyl-phosphate GlcNAc-1-phosphate transferase: HNV11_15825.
N-Acetyl-alpha-D-glucosaminyl-diphospho-ditrans,octacis-undecaprenol + UDP-N-acetyl-D-mannosamine => N-Acetyl-beta-D-mannosaminyl-(1->4)-N-acetyl-alpha-D-glucosaminyl-diphospho-ditrans,octacis-undecaprenol. UDP-N-acetyl-D-mannosamine + N-Acetyl-alpha-D-glucosaminyl-diphospho-ditrans,octacis-undecaprenol <=> N-Acetyl-beta-D-mannosaminyl-(1->4)-N-acetyl-alpha-D-glucosaminyl-diphospho-ditrans,octacis-undecaprenol + UDP (R06129, EC 2.4.1.187). Catalysed by N-acetylglucosaminyldiphosphoundecaprenol N-acetyl-beta-D-mannosaminyltransferase: HNV11_00740, HNV11_03480.
